# Pentose phosphate pathway - Stenotrophomonas aracearum
KEGG pathway sarc00030
Organism: Stenotrophomonas aracearum (Prokaryotes > Bacteria > other Gammaproteobacteria > Stenotrophomonas)
Derived from the reference map by orthology, which does not show that the pathway is active here.
Only part of this genome's gene assignments is listed here.
Class: Metabolism > Carbohydrate metabolism

Pentose phosphate pathway, oxidative phase, glucose-6P => ribulose-5P (module M00006, complete in this genome)
(1) beta-D-Glucose 6-phosphate => D-Glucono-1,5-lactone 6-phosphate. beta-D-Glucose 6-phosphate + NADP+ <=> D-Glucono-1,5-lactone 6-phosphate + NADPH + H+ (R02736, EC 1.1.1.363, 1.1.1.49). Catalysed by glucose-6-phosphate 1-dehydrogenase: zwf (PDM28_07505). Alternatively: beta-D-Glucose 6-phosphate + NAD+ <=> D-Glucono-1,5-lactone 6-phosphate + NADH + H+ (R10907, EC 1.1.1.363). Catalysed by glucose-6-phosphate 1-dehydrogenase: zwf.
(2) D-Glucono-1,5-lactone 6-phosphate => 6-Phospho-D-gluconate. D-Glucono-1,5-lactone 6-phosphate + H2O <=> 6-Phospho-D-gluconate (R02035, EC 3.1.1.31). Catalysed by 6-phosphogluconolactonase: pgl (PDM28_07495).
(3) 6-Phospho-D-gluconate => D-Ribulose 5-phosphate. 6-Phospho-D-gluconate + NADP+ <=> D-Ribulose 5-phosphate + CO2 + NADPH + H+ (R01528, EC 1.1.1.44). Catalysed by 6-phosphogluconate dehydrogenase: gnd (PDM28_16125). Alternatively: 6-Phospho-D-gluconate + NAD+ <=> D-Ribulose 5-phosphate + CO2 + NADH + H+ (R10221, EC 1.1.1.343). Catalysed by 6-phosphogluconate dehydrogenase: gnd.

Pentose phosphate pathway, non-oxidative phase, fructose-6P => ribose-5P (module M00007, complete in this genome)
(1) D-Fructose 6-phosphate + D-Glyceraldehyde 3-phosphate <=> D-Erythrose 4-phosphate + D-Xylulose 5-phosphate (R01067, EC 2.2.1.1). Catalysed by transketolase: tkt (PDM28_15150).
(2) D-Erythrose 4-phosphate + D-Fructose 6-phosphate <=> Sedoheptulose 7-phosphate + D-Glyceraldehyde 3-phosphate. Reaction R08575.
(3) Sedoheptulose 7-phosphate + D-Glyceraldehyde 3-phosphate <=> D-Ribose 5-phosphate + D-Xylulose 5-phosphate (R01641, EC 2.2.1.1). Catalysed by transketolase: tkt.
(4) D-Xylulose 5-phosphate <=> D-Ribulose 5-phosphate. D-Ribulose 5-phosphate <=> D-Xylulose 5-phosphate (R01529, EC 5.1.3.1). Catalysed by ribulose-phosphate 3-epimerase: rpe (PDM28_17560).
(5) D-Ribulose 5-phosphate <=> D-Ribose 5-phosphate. D-Ribose 5-phosphate <=> D-Ribulose 5-phosphate (R01056, EC 5.3.1.6). Catalysed by ribose 5-phosphate isomerase A: rpiA (PDM28_15365).

Pentose phosphate pathway (Pentose phosphate cycle) (module M00004, partly present)
(1) beta-D-Glucose 6-phosphate => D-Glucono-1,5-lactone 6-phosphate. Reaction R02736 (zwf), as in step 1 of module M00006. Alternatively: Reaction R10907 (zwf), as in step 1 of module M00006.
(2) D-Glucono-1,5-lactone 6-phosphate => 6-Phospho-D-gluconate. Reaction R02035 (pgl), as in step 2 of module M00006.
(3) 6-Phospho-D-gluconate => D-Ribulose 5-phosphate. Reaction R01528 (gnd), as in step 3 of module M00006. Alternatively: Reaction R10221 (gnd), as in step 3 of module M00006.
(4) D-Ribulose 5-phosphate <=> D-Xylulose 5-phosphate. Reaction R01529 (rpe), as in step 4 of module M00007.
(5) From the product of step 3: D-Ribulose 5-phosphate <=> D-Ribose 5-phosphate. Reaction R01056 (rpiA), as in step 5 of module M00007.
(6) D-Ribose 5-phosphate + D-Xylulose 5-phosphate <=> Sedoheptulose 7-phosphate + D-Glyceraldehyde 3-phosphate. Reaction R01641 (tkt), as in step 3 of module M00007.
(7) Sedoheptulose 7-phosphate + D-Glyceraldehyde 3-phosphate <=> D-Erythrose 4-phosphate + D-Fructose 6-phosphate. Reaction R08575.
(8) D-Erythrose 4-phosphate + D-Xylulose 5-phosphate <=> D-Fructose 6-phosphate + D-Glyceraldehyde 3-phosphate. Reaction R01067 (tkt), as in step 1 of module M00007.
(9) D-Fructose 6-phosphate <=> alpha-D-Glucose 6-phosphate. alpha-D-Glucose 6-phosphate <=> D-Fructose 6-phosphate (R13199, EC 5.3.1.9). Catalysed by glucose-6-phosphate isomerase: pgi (PDM28_07455).
(10) alpha-D-Glucose 6-phosphate <=> beta-D-Glucose 6-phosphate (R02739, EC 5.3.1.9). Catalysed by glucose-6-phosphate isomerase: pgi.

Further reactions
- D-Fructose 6-phosphate => D-Fructose 1,6-bisphosphate. ATP + D-Fructose 6-phosphate <=> ADP + D-Fructose 1,6-bisphosphate (R00756, EC 2.7.1.11). Catalysed by ATP-dependent phosphofructokinase / diphosphate-dependent phosphofructokinase: PDM28_15455.
- 6-Phospho-D-gluconate => 2-Dehydro-3-deoxy-6-phospho-D-gluconate. 6-Phospho-D-gluconate <=> 2-Dehydro-3-deoxy-6-phospho-D-gluconate + H2O (R02036, EC 4.2.1.12). Catalysed by phosphogluconate dehydratase: edd (PDM28_07490).
- D-Fructose 6-phosphate <=> D-Fructose 1,6-bisphosphate. Diphosphate + D-Fructose 6-phosphate <=> Orthophosphate + D-Fructose 1,6-bisphosphate (R00764, EC 2.7.1.90). Catalysed by ATP-dependent phosphofructokinase / diphosphate-dependent phosphofructokinase: PDM28_15455.
- D-Fructose 1,6-bisphosphate => D-Fructose 6-phosphate. D-Fructose 1,6-bisphosphate + H2O <=> D-Fructose 6-phosphate + Orthophosphate (R00762, EC 3.1.3.11). Catalysed by fructose-1,6-bisphosphatase I: PDM28_00385.
- alpha-D-Glucose 6-phosphate <=> beta-D-Fructose 6-phosphate (R02740, EC 5.3.1.9). Catalysed by glucose-6-phosphate isomerase: pgi.
- alpha-D-Ribose 1-phosphate <=> D-Ribose 5-phosphate (R01057, EC 5.4.2.2). Catalysed by phosphomannomutase / phosphoglucomutase: PDM28_01885.

Modules complete in this genome
- Pentose phosphate pathway, oxidative phase, glucose-6P => ribulose-5P (M00006)
- Pentose phosphate pathway, non-oxidative phase, fructose-6P => ribose-5P (M00007)
- Entner-Doudoroff pathway, glucose-6P => glyceraldehyde-3P + pyruvate (M00008)
